Pathway: Folate biosynthesis - Geobacter anodireducens
KEGG pathway gao00790
Organism: Geobacter anodireducens (Prokaryotes > Bacteria > Thermodesulfobacteriota > Geobacter)
Derived from the reference map by orthology, which does not show that the pathway is active here.
Only part of this genome's gene assignments is listed here.
Class: Metabolism > Metabolism of cofactors and vitamins

## Tetrahydrofolate biosynthesis, GTP => THF (module M00126, partly present)
Step 1: GTP => Formamidopyrimidine nucleoside triphosphate. GTP + H2O <=> Formamidopyrimidine nucleoside triphosphate (R00428, EC 3.5.4.16). Catalysed by GTP cyclohydrolase IB: A2G06_02255.
Step 2: Formamidopyrimidine nucleoside triphosphate => 2,5-Diaminopyrimidine nucleoside triphosphate. Formamidopyrimidine nucleoside triphosphate + H2O <=> 2,5-Diaminopyrimidine nucleoside triphosphate + Formate (R05046, EC 3.5.4.16). Catalysed by GTP cyclohydrolase IB: A2G06_02255.
Step 3: 2,5-Diaminopyrimidine nucleoside triphosphate <=> 2,5-Diamino-6-(5'-triphosphoryl-3',4'-trihydroxy-2'-oxopentyl)-amino-4-oxopyrimidine (R05048, EC 3.5.4.16). Catalysed by GTP cyclohydrolase IB: A2G06_02255.
Step 4: 2,5-Diamino-6-(5'-triphosphoryl-3',4'-trihydroxy-2'-oxopentyl)-amino-4-oxopyrimidine => 7,8-Dihydroneopterin 3'-triphosphate. 7,8-Dihydroneopterin 3'-triphosphate + H2O <=> 2,5-Diamino-6-(5'-triphosphoryl-3',4'-trihydroxy-2'-oxopentyl)-amino-4-oxopyrimidine (R04639, EC 3.5.4.16). Catalysed by GTP cyclohydrolase IB: A2G06_02255.
Step 5: 7,8-Dihydroneopterin 3'-triphosphate => Dihydroneopterin phosphate. Reaction R04638.
Step 6: Dihydroneopterin phosphate => 7,8-Dihydroneopterin. Reaction R04621.
Step 7: 7,8-Dihydroneopterin => 6-(Hydroxymethyl)-7,8-dihydropterin. Reaction R03504.
Step 8: 6-(Hydroxymethyl)-7,8-dihydropterin => 6-Hydroxymethyl-7,8-dihydropterin diphosphate. ATP + 6-(Hydroxymethyl)-7,8-dihydropterin <=> AMP + 6-Hydroxymethyl-7,8-dihydropterin diphosphate (R03503, EC 2.7.6.3). Catalysed by 2-amino-4-hydroxy-6-hydroxymethyldihydropteridine diphosphokinase: A2G06_14005.
Step 9: From the product of step 7: 6-(Hydroxymethyl)-7,8-dihydropterin => Dihydropteroate. 6-(Hydroxymethyl)-7,8-dihydropterin + 4-Aminobenzoate <=> Dihydropteroate + H2O (R03066, EC 2.5.1.15). Catalysed by dihydropteroate synthase: A2G06_07870.
Step 10: From the product of step 8: 6-Hydroxymethyl-7,8-dihydropterin diphosphate => Dihydropteroate. 6-Hydroxymethyl-7,8-dihydropterin diphosphate + 4-Aminobenzoate <=> Diphosphate + Dihydropteroate (R03067, EC 2.5.1.15). Catalysed by dihydropteroate synthase: A2G06_07870.
Step 11: Dihydropteroate => Dihydrofolate. ATP + Dihydropteroate + L-Glutamate <=> ADP + Orthophosphate + Dihydrofolate (R02237, EC 6.3.2.12, 6.3.2.17). Catalysed by dihydrofolate synthase / folylpolyglutamate synthase: A2G06_05660.
Step 12: Dihydrofolate <=> Tetrahydrofolate. Tetrahydrofolate + NAD+ <=> Dihydrofolate + NADH + H+ (R00936, EC 1.5.1.3). Catalysed by dihydrofolate reductase: A2G06_03005. Alternatively: Tetrahydrofolate + NADP+ <=> Dihydrofolate + NADPH + H+ (R00939, EC 1.5.1.3). Catalysed by dihydrofolate reductase: A2G06_03005.

## PreQ1 biosynthesis, GTP => 7-Aminomethyl-7-deazaguanine (module M00988, partly present)
Step 1: GTP => Formamidopyrimidine nucleoside triphosphate. Reaction R00428 (A2G06_02255), as in step 1 of module M00126.
Step 2: Formamidopyrimidine nucleoside triphosphate => 2,5-Diaminopyrimidine nucleoside triphosphate. Reaction R05046 (A2G06_02255), as in step 2 of module M00126.
Step 3: 2,5-Diaminopyrimidine nucleoside triphosphate => 2,5-Diamino-6-(5'-triphosphoryl-3',4'-trihydroxy-2'-oxopentyl)-amino-4-oxopyrimidine. Reaction R05048 (A2G06_02255), as in step 3 of module M00126.
Step 4: 2,5-Diamino-6-(5'-triphosphoryl-3',4'-trihydroxy-2'-oxopentyl)-amino-4-oxopyrimidine => 7,8-Dihydroneopterin 3'-triphosphate. Reaction R04639 (A2G06_02255), as in step 4 of module M00126.
Step 5: 7,8-Dihydroneopterin 3'-triphosphate => 6-Carboxy-5,6,7,8-tetrahydropterin. 7,8-Dihydroneopterin 3'-triphosphate + H2O <=> 6-Carboxy-5,6,7,8-tetrahydropterin + Acetaldehyde + Triphosphate (R09959, EC 4.1.2.50). Catalysed by 6-pyruvoyltetrahydropterin/6-carboxytetrahydropterin synthase: A2G06_08370.
Step 6: 6-Carboxy-5,6,7,8-tetrahydropterin => 7-Carboxy-7-carbaguanine. Reaction R10002.
Step 7: 7-Carboxy-7-carbaguanine => 7-Cyano-7-carbaguanine. 2 ATP + Ammonia + 7-Carboxy-7-carbaguanine <=> 2 AMP + 2 Diphosphate + 7-Cyano-7-carbaguanine (R09978, EC 6.3.4.20). Catalysed by 7-cyano-7-deazaguanine synthase: A2G06_02250.
Step 8: 7-Cyano-7-carbaguanine => 7-Aminomethyl-7-carbaguanine. Reaction R07605.

## Further reactions
- 7,8-Dihydroneopterin 3'-triphosphate => 6-Pyruvoyltetrahydropterin. 7,8-Dihydroneopterin 3'-triphosphate <=> 6-Pyruvoyltetrahydropterin + Triphosphate (R04286, EC 4.2.3.12). Catalysed by 6-pyruvoyltetrahydropterin/6-carboxytetrahydropterin synthase: A2G06_08370.
- GTP => (8S)-3',8-Cyclo-7,8-dihydroguanosine 5'-triphosphate. GTP + S-Adenosyl-L-methionine + Reduced acceptor <=> (8S)-3',8-Cyclo-7,8-dihydroguanosine 5'-triphosphate + 5'-Deoxyadenosine + L-Methionine + Acceptor (R09394, EC 4.1.99.22). Catalysed by GTP 3',8-cyclase: A2G06_14815.
- (8S)-3',8-Cyclo-7,8-dihydroguanosine 5'-triphosphate => Precursor Z. (8S)-3',8-Cyclo-7,8-dihydroguanosine 5'-triphosphate + H2O <=> Precursor Z + Diphosphate (R11372, EC 4.6.1.17). Catalysed by cyclic pyranopterin monophosphate synthase: A2G06_04080.
- Molybdopterin => Adenylated molybdopterin. ATP + Molybdopterin <=> Diphosphate + Adenylated molybdopterin (R09726, EC 2.7.7.75). Catalysed by molybdopterin adenylyltransferase: A2G06_04075.
- 4-(beta-D-Ribofuranosyl)aniline 5'-phosphate + 6-Hydroxymethyl-7,8-dihydropterin diphosphate => N-[(7,8-Dihydropterin-6-yl)methyl]-4-(beta-D-ribofuranosyl)aniline 5'-phosphate. 6-Hydroxymethyl-7,8-dihydropterin diphosphate + 4-(beta-D-Ribofuranosyl)aniline 5'-phosphate <=> N-[(7,8-Dihydropterin-6-yl)methyl]-4-(beta-D-ribofuranosyl)aniline 5'-phosphate + Diphosphate (R10339, EC 2.5.1.105). Catalysed by 7,8-dihydropterin-6-yl-methyl-4-(beta-D-ribofuranosyl)aminobenzene 5'-phosphate synthase: A2G06_01775.
- Dihydrofolate <=> Folate. Dihydrofolate + NAD+ <=> Folate + NADH + H+ (R02235, EC 1.5.1.3). Catalysed by dihydrofolate reductase: A2G06_03005.
- Folate => Tetrahydrofolate. Tetrahydrofolate + 2 NAD+ <=> Folate + 2 NADH + 2 H+ (R00937, EC 1.5.1.3). Catalysed by dihydrofolate reductase: A2G06_03005.
- Tetrahydrofolate <=> THF-L-glutamate. ATP + Tetrahydrofolate + L-Glutamate <=> ADP + Orthophosphate + THF-L-glutamate (R00942, EC 6.3.2.17). Catalysed by dihydrofolate synthase / folylpolyglutamate synthase: A2G06_05660.
- Folate => Tetrahydrofolate. Tetrahydrofolate + 2 NADP+ <=> Folate + 2 NADPH + 2 H+ (R00940, EC 1.5.1.3). Catalysed by dihydrofolate reductase: A2G06_03005.
- Dihydrofolate <=> Folate. Dihydrofolate + NADP+ <=> Folate + NADPH + H+ (R02236, EC 1.5.1.3). Catalysed by dihydrofolate reductase: A2G06_03005.
- 7,8-Dihydrobiopterin => Tetrahydrobiopterin. Tetrahydrobiopterin + NADP+ <=> 7,8-Dihydrobiopterin + NADPH + H+ (R11765, EC 1.5.1.3). Catalysed by dihydrofolate reductase: A2G06_03005.
- Molybdoenzyme molybdenum cofactor => Guanylyl molybdenum cofactor. Molybdoenzyme molybdenum cofactor + GTP <=> Guanylyl molybdenum cofactor + Diphosphate (R11581, EC 2.7.7.77). Catalysed by molybdopterin-guanine dinucleotide biosynthesis protein: A2G06_14820.
- Chorismate => 4-Amino-4-deoxychorismate. Chorismate + L-Glutamine <=> 4-Amino-4-deoxychorismate + L-Glutamate (R01716, EC 2.6.1.85). Catalysed by para-aminobenzoate synthetase / 4-amino-4-deoxychorismate lyase: A2G06_02795.
- 4-Amino-4-deoxychorismate => 4-Aminobenzoate. 4-Amino-4-deoxychorismate <=> 4-Aminobenzoate + Pyruvate (R05553, EC 4.1.3.38). Catalysed by para-aminobenzoate synthetase / 4-amino-4-deoxychorismate lyase: A2G06_02795.
- THF-polyglutamate <=> THF-polyglutamate. ATP + THF-polyglutamate(n) + L-Glutamate <=> ADP + Orthophosphate + THF-polyglutamate(n+1) (R04241, EC 6.3.2.17). Catalysed by dihydrofolate synthase / folylpolyglutamate synthase: A2G06_05660.
